Riboflavin biosynthesis in Candidatus Chryseobacterium massiliense

Class: Cofactor biosynthesis. Proteins placed by automatic annotation (unreviewed entries).

Sub-pathway: 2-hydroxy-3-oxobutyl phosphate from D-ribulose 5-phosphate
Step 1 of 1: 3,4-dihydroxy-2-butanone-4-phosphate synthase (EC 4.1.99.12). Genes: ribB (DRF68_05820, A0A3D9BDM1)
  D-ribulose 5-phosphate = (2S)-2-hydroxy-3-oxobutyl phosphate + formate + H(+) [RHEA:18457]

Sub-pathway: 5-amino-6-(D-ribitylamino)uracil from GTP
Step 1 of 4: GTP cyclohydrolase II (EC 3.5.4.25). Genes: ribA (DRF68_11835, A0A3D9B566), ribA (DRF68_00710, A0A3D9BI93)
  GTP + 4 H2O = 2,5-diamino-6-hydroxy-4-(5-phosphoribosylamino)-pyrimidine + formate + 2 phosphate + 3 H(+) [RHEA:23704]
Step 2 of 4: diaminohydroxyphosphoribosylaminopyrimidine deaminase (EC 3.5.4.26); 5-amino-6-(5-phosphoribosylamino)uracil reductase (EC 1.1.1.193). Genes: ribD (DRF68_09515, A0A3D9B9W5)
  2,5-diamino-6-hydroxy-4-(5-phosphoribosylamino)-pyrimidine + H2O + H(+) = 5-amino-6-(5-phospho-D-ribosylamino)uracil + NH4(+) [RHEA:21868]
  5-amino-6-(5-phospho-D-ribitylamino)uracil + NADP(+) = 5-amino-6-(5-phospho-D-ribosylamino)uracil + NADPH + H(+) [RHEA:17845]

Sub-pathway: riboflavin from 2-hydroxy-3-oxobutyl phosphate and 5-amino-6-(D-ribitylamino)uracil
Step 1 of 2: 6,7-dimethyl-8-ribityllumazine synthase (EC 2.5.1.78). Genes: ribH (DRF68_02875, A0A3D9BFS9)
  (2S)-2-hydroxy-3-oxobutyl phosphate + 5-amino-6-(D-ribitylamino)uracil = 6,7-dimethyl-8-(1-D-ribityl)lumazine + phosphate + 2 H2O + H(+) [RHEA:26152]
